Biosynthesis of vancomycin group antibiotics - Geobacter sp. M21
KEGG pathway gem01055
Organism: Geobacter sp. M21 (Prokaryotes > Bacteria > Thermodesulfobacteriota > Geobacter)
Genes are placed on KEGG's reference pathway by orthology. The organism may not use every step.
Class: Metabolism > Metabolism of terpenoids and polyketides

Reactions:
* dTDP-glucose => dTDP-4-oxo-6-deoxy-D-glucose. dTDP-glucose <=> dTDP-4-oxo-6-deoxy-D-glucose + H2O (R06513, EC 4.2.1.46). Catalysed by dTDP-glucose 4,6-dehydratase: GM21_0899.
* dTDP-4-oxo-6-deoxy-D-glucose => dTDP-3,4-dioxo-2,6-dideoxy-D-glucose. dTDP-4-oxo-6-deoxy-D-glucose <=> dTDP-3,4-dioxo-2,6-dideoxy-D-glucose + H2O (R05518, EC 4.2.1.159). Catalysed by dTDP-4-dehydro-6-deoxy-alpha-D-glucopyranose 2,3-dehydratase: GM21_0940.
* dTDP-3,4-dioxo-2,6-dideoxy-D-glucose => dTDP-3-amino-2,3,6-trideoxy-4-keto-D-glucose. dTDP-3,4-dioxo-2,6-dideoxy-D-glucose + L-Glutamate <=> dTDP-3-amino-2,3,6-trideoxy-4-keto-D-glucose + 2-Oxoglutarate (R06631, EC 2.6.1.-). Catalysed by dTDP-3-amino-2,3,6-trideoxy-4-keto-D-glucose/dTDP-3-amino-3,4,6-trideoxy-alpha-D-glucose/dTDP-2,6-dideoxy-D-kanosamine transaminase: GM21_0941.
